LPS lipid A biosynthesis in Parabacteroides goldsteinii dnLKV18

Class: Bacterial outer membrane biogenesis. Proteins placed by automatic annotation (unreviewed entries).

Member: UDP-3-O-(3-hydroxymyristoyl)glucosamine N-acyltransferase (EC 2.3.1.191). Genes: lpxD (C803_05261, S0GF35)
  a UDP-3-O-[(3R)-3-hydroxyacyl]-alpha-D-glucosamine + a (3R)-hydroxyacyl-[ACP] = a UDP-2-N,3-O-bis[(3R)-3-hydroxyacyl]-alpha-D-glucosamine + holo-[ACP] + H(+) [RHEA:53836]
